Nitrate reduction (assimilation) in Ewingella americana ATCC 33852

Class: Nitrogen metabolism. Proteins placed by automatic annotation (unreviewed entries).

Other members. Genes: nirB (GEAM_3411, A0A085G553)
